Vesicle trafficking > endocytic trafficking > ubiquitylated cargo adaptation > cargo deubiquitination > deubiquitinase recruiting protein (BRO1)
Utricularia gibba, MapMan bin assignment (PLAZA 5.0)

Identifier: 22.4.3.2.2
Parent bin: Vesicle trafficking > endocytic trafficking > ubiquitylated cargo adaptation > cargo deubiquitination

Genes assigned to this bin (1):
- unitig_699.g19528
